# Sulfur relay system - Rhizobium favelukesii
KEGG pathway rhl04122
Organism: Rhizobium favelukesii (Prokaryotes > Bacteria > Alphaproteobacteria > Rhizobium)
Derived from the reference map by orthology, which does not show that the pathway is active here.
Class: Genetic Information Processing > Folding, sorting and degradation

## Interactions and regulation (reference wiring, genes placed by orthology)
- nifS activates sseA.
- moaD binds moeB.
- moaD activates moaE.
- nifS activates moeB.

## Genes
- nifS (LPU83_2335): cysteine desulfurase [K04487; EC 2.8.1.7]
- sseA (LPU83_1833): 3-mercaptopyruvate sulfurtransferase [K01011; EC 2.8.1.1, 2.8.1.2]
- mnmA (LPU83_3404): tRNA-specific 2-thiouridylase MnmA [K00566; EC 2.8.1.13]
- moaE (LPU83_1424): Molybdopterin-converting factor subunit 2 Molybdopterin synthase subunit 2 [K03635; EC 2.8.1.12]
- moaA (LPU83_2231): Molybdenum cofactor biosynthesis protein A [K03639; EC 4.1.99.22]
- moaD (LPU83_1425): Molybdopterin-converting factor subunit 1 Molybdopterin synthase subunit 1 [K03636]
- moeB (LPU83_0102): molybdopterin biosynthesis protein [K21029; EC 2.7.7.80]
- LPU83_2425: hypothetical protein [K03637; EC 4.6.1.17]
- moaB (LPU83_0983): Molybdenum cofactor biosynthesis protein B [K03638; EC 2.7.7.75]
- LPU83_4034: thiamine biosynthesis [K03154]
